Organism: Daucus carota
Source: MapMan bin assignment (PLAZA 5.0)

Histone (19):
DCAR_002780, DCAR_025469, DCAR_002691, DCAR_018374, DCAR_012439, DCAR_005852, DCAR_018440, DCAR_018893, DCAR_022517, DCAR_010013, DCAR_003306, DCAR_012510, DCAR_006000, DCAR_014835, DCAR_022516, DCAR_017885, DCAR_022447, DCAR_012438, DCAR_020857

Histone (10):
DCAR_005989, DCAR_005992, DCAR_005997, DCAR_006001, DCAR_006129, DCAR_006133, DCAR_015504, DCAR_015610, DCAR_018759, DCAR_018894

Histone (3):
DCAR_006578, DCAR_002043, DCAR_003470

Histone (12):
DCAR_005985, DCAR_005990, DCAR_005993, DCAR_005995, DCAR_014701, DCAR_014841, DCAR_015580, DCAR_017881, DCAR_018865, DCAR_018896, DCAR_027651, DCAR_027657

MapMan bin: Chromatin organisation > chromatin structure > DNA wrapping
Identifier: 12.1.1
Parent bin: Chromatin organisation > chromatin structure
Child terms with annotated genes: Chromatin organisation > chromatin structure > DNA wrapping > histone (H2A) (19); Chromatin organisation > chromatin structure > DNA wrapping > histone (H2B) (10); Chromatin organisation > chromatin structure > DNA wrapping > histone (H3) (3); Chromatin organisation > chromatin structure > DNA wrapping > histone (H4) (12)
